# Chromatin organisation > DNA methylation > RNA-independent DNA methylation > BRAT1-BRP1 anti-silencing regulator complex > component BRAT1

Organism: Secale cereale
Source: MapMan bin assignment (PLAZA 5.0)

Genes assigned to this bin (1):
- GWHGASIY027208

Identifier: 12.5.2.6.1
Parent bin: Chromatin organisation > DNA methylation > RNA-independent DNA methylation > BRAT1-BRP1 anti-silencing regulator complex
